Organism: Pseudomonas jilinensis. Proteins placed by automatic annotation (unreviewed entries).

Sub-pathway: phenylpyruvate from prephenate
Step 1 of 1: prephenate dehydratase (EC 4.2.1.51); chorismate mutase (EC 5.4.99.5). Genes: C2846_06180 (A0A396SER3)
  prephenate + H(+) = 3-phenylpyruvate + CO2 + H2O [RHEA:21648]
  chorismate = prephenate [RHEA:13897]

Pathway: L-phenylalanine biosynthesis (amino-acid biosynthesis) in Pseudomonas jilinensis.
